# Valine, leucine and isoleucine degradation - Rhizobium indigoferae
KEGG pathway rif00280
Organism: Rhizobium indigoferae (Prokaryotes > Bacteria > Alphaproteobacteria > Rhizobium)
Projected from a reference pathway through KEGG orthologs, so not all of it need apply to this organism.
Only part of this genome's gene assignments is listed here.
Class: Metabolism > Amino acid metabolism

Propanoyl-CoA metabolism, propanoyl-CoA => succinyl-CoA (module M00741, complete in this genome):
(1) Propanoyl-CoA => (S)-Methylmalonyl-CoA. ATP + Propanoyl-CoA + HCO3- <=> ADP + Orthophosphate + (S)-Methylmalonyl-CoA (R01859, EC 6.4.1.3). Catalysed by propionyl-CoA carboxylase alpha subunit: U5G49_002099; propionyl-CoA carboxylase beta subunit: U5G49_002105.
(2) (S)-Methylmalonyl-CoA <=> (R)-Methylmalonyl-CoA. (R)-Methylmalonyl-CoA <=> (S)-Methylmalonyl-CoA (R02765, EC 5.1.99.1). Catalysed by methylmalonyl-CoA/ethylmalonyl-CoA epimerase: mce (U5G49_001416).
(3) (R)-Methylmalonyl-CoA <=> Succinyl-CoA (R00833, EC 5.4.99.2). Catalysed by methylmalonyl-CoA mutase: scpA (U5G49_006874).

Further reactions:
L-Leucine <=> 4-Methyl-2-oxopentanoate. L-Leucine + 2-Oxoglutarate <=> 4-Methyl-2-oxopentanoate + L-Glutamate (R01090, EC 2.6.1.42). Catalysed by branched-chain amino acid aminotransferase: U5G49_000972, U5G49_002735.
Enzyme N6-(dihydrolipoyl)lysine => Enzyme N6-(lipoyl)lysine. Enzyme N6-(dihydrolipoyl)lysine + NAD+ <=> Enzyme N6-(lipoyl)lysine + NADH + H+ (R07618, EC 1.8.1.4). Catalysed by dihydrolipoyl dehydrogenase: lpdA (U5G49_001820), lpdA (U5G49_004083), lpdA (U5G49_006611).
3-Methylbutanoyl-CoA => 3-Methylcrotonyl-CoA. 3-Methylbutanoyl-CoA + FAD <=> 3-Methylcrotonyl-CoA + FADH2 (R04095, EC 1.3.8.7). Catalysed by acyl-CoA dehydrogenase: U5G49_004239, U5G49_006550.
3-Methylcrotonyl-CoA => 3-Methylglutaconyl-CoA. ATP + 3-Methylcrotonyl-CoA + HCO3- <=> ADP + Orthophosphate + 3-Methylglutaconyl-CoA (R04138, EC 6.4.1.4). Catalysed by 3-methylcrotonyl-CoA carboxylase beta subunit: U5G49_006622.
(S)-2-Methylbutanoyl-CoA => 2-Methylbut-2-enoyl-CoA. (S)-2-Methylbutanoyl-CoA + Acceptor <=> 2-Methylbut-2-enoyl-CoA + Reduced acceptor (R03172, EC 1.3.8.7). Catalysed by acyl-CoA dehydrogenase: U5G49_004239, U5G49_006550.
2-Methylbut-2-enoyl-CoA => (2S,3S)-3-Hydroxy-2-methylbutanoyl-CoA. (2S,3S)-3-Hydroxy-2-methylbutanoyl-CoA <=> 2-Methylbut-2-enoyl-CoA + H2O (R04204, EC 4.2.1.17). Catalysed by enoyl-CoA hydratase: U5G49_004768; 3-hydroxyacyl-CoA dehydrogenase / enoyl-CoA hydratase / 3-hydroxybutyryl-CoA epimerase: U5G49_000229.
(2S,3S)-3-Hydroxy-2-methylbutanoyl-CoA <=> 2-Methylacetoacetyl-CoA. (2S,3S)-3-Hydroxy-2-methylbutanoyl-CoA + NAD+ <=> 2-Methylacetoacetyl-CoA + NADH + H+ (R04203, EC 1.1.1.35). Catalysed by 3-hydroxyacyl-CoA dehydrogenase / enoyl-CoA hydratase / 3-hydroxybutyryl-CoA epimerase: U5G49_000229.
Acetyl-CoA <=> Acetoacetyl-CoA. 2 Acetyl-CoA <=> CoA + Acetoacetyl-CoA (R00238, EC 2.3.1.9). Catalysed by acetyl-CoA C-acetyltransferase: U5G49_000227, U5G49_004270.
2-Methylpropanoyl-CoA => 2-Methylprop-2-enoyl-CoA. 2-Methylpropanoyl-CoA + Acceptor <=> 2-Methylprop-2-enoyl-CoA + Reduced acceptor (R02661, EC 1.3.8.7). Catalysed by acyl-CoA dehydrogenase: U5G49_004239, U5G49_006550.
2-Methylprop-2-enoyl-CoA => (S)-3-Hydroxyisobutyryl-CoA. 2-Methylprop-2-enoyl-CoA + H2O <=> (S)-3-Hydroxyisobutyryl-CoA (R04224, EC 4.2.1.17). Catalysed by enoyl-CoA hydratase: U5G49_004768; 3-hydroxyacyl-CoA dehydrogenase / enoyl-CoA hydratase / 3-hydroxybutyryl-CoA epimerase: U5G49_000229.
(S)-3-Hydroxyisobutyrate <=> (S)-Methylmalonate semialdehyde. (S)-3-Hydroxyisobutyrate + NAD+ <=> (S)-Methylmalonate semialdehyde + NADH + H+ (R05066, EC 1.1.1.31). Catalysed by 3-hydroxyisobutyrate dehydrogenase: mmsB (U5G49_004998).
(S)-Methylmalonate semialdehyde => Methylmalonate. (S)-Methylmalonate semialdehyde + NAD+ + H2O <=> Methylmalonate + NADH + H+ (R03869, EC 1.2.1.3). Catalysed by aldehyde dehydrogenase (NAD+): U5G49_002298, U5G49_002846.
Methylmalonate => (R)-Methylmalonyl-CoA. Methylmalonate + CoA + ATP <=> (R)-Methylmalonyl-CoA + AMP + Diphosphate (R03383, EC 6.2.1.-). Catalysed by malonyl-CoA/methylmalonyl-CoA synthetase: U5G49_005530.
3-Methylcrotonyl-CoA <=> 3-Hydroxyisovaleryl-CoA. 3-Hydroxyisovaleryl-CoA <=> 3-Methylcrotonyl-CoA + H2O (R04137, EC 4.2.1.17). Catalysed by enoyl-CoA hydratase: U5G49_004768; 3-hydroxyacyl-CoA dehydrogenase / enoyl-CoA hydratase / 3-hydroxybutyryl-CoA epimerase: U5G49_000229.
Acetoacetate => Acetoacetyl-CoA. ATP + Acetoacetate + CoA <=> AMP + Diphosphate + Acetoacetyl-CoA (R01357, EC 6.2.1.16). Catalysed by acetoacetyl-CoA synthetase: U5G49_000407.
L-Valine <=> 3-Methyl-2-oxobutanoic acid. L-Valine + 2-Oxoglutarate <=> 3-Methyl-2-oxobutanoic acid + L-Glutamate (R01214, EC 2.6.1.42). Catalysed by branched-chain amino acid aminotransferase: U5G49_000972, U5G49_002735.
2-Methyl-3-oxopropanoate => Propanoyl-CoA. 2-Methyl-3-oxopropanoate + CoA + NAD+ <=> Propanoyl-CoA + CO2 + NADH + H+ (R00922, EC 1.2.1.27). Catalysed by malonate-semialdehyde dehydrogenase (acetylating) / methylmalonate-semialdehyde dehydrogenase: U5G49_000418.
L-Isoleucine <=> (S)-3-Methyl-2-oxopentanoic acid. L-Isoleucine + 2-Oxoglutarate <=> (S)-3-Methyl-2-oxopentanoic acid + L-Glutamate (R02199, EC 2.6.1.42). Catalysed by branched-chain amino acid aminotransferase: U5G49_000972, U5G49_002735.
L-3-Aminoisobutanoate <=> (S)-Methylmalonate semialdehyde. L-Alanine + (S)-Methylmalonate semialdehyde <=> Pyruvate + L-3-Aminoisobutanoate (R04187, EC 2.6.1.18). Catalysed by beta-alanine--pyruvate transaminase: U5G49_003202.

Modules complete in this genome:
Propanoyl-CoA metabolism, propanoyl-CoA => succinyl-CoA (M00741)
